Circadian rhythm - fly - Cimex lectularius (bed bug)
KEGG pathway clec04711
Organism: Cimex lectularius (bed bug) (Eukaryotes > Animals > Insects > other Insecta)
Projected from a reference pathway through KEGG orthologs, so not all of it need apply to this organism.
Class: Organismal Systems > Environmental adaptation

## Interactions and regulation (reference wiring, genes placed by orthology)
Key: -> activation, -| inhibition, => induced expression, =| repressed expression, --- binding, -+- dissociation, ..> indirect effect, -/- lost interaction, ... state change.
dco phosphorylates per
per -> the complex of tim + dco + per
the complex of tim + dco + per ... the complex of dco + per + tim
the complex of dco + per + tim ... the complex of dco + per
the complex of dco + per -| the complex of 106665581 [ARNTL] + Clk
the complex of 106665581 [ARNTL] + Clk => per; 106667360 [CWO]; vri; Pdp1; tim
Pdp1 => Clk; 106665581 [ARNTL]
vri =| Clk; 106665581 [ARNTL]
tim -> the complex of tim + dco + per
the complex of 106670138 [LSM12] + 106671748 [ATXN2] + 106667183 [TYF] -> per (indirect effect)
sgg phosphorylates tim

## Genes
dco (106672980): casein kinase I isoform X1 [K08960; EC 2.7.11.1]
per (106667354): period circadian protein isoform X5 [K02633]
106670138: protein LSM12 homolog A-like [K23643]
106671748: ataxin-2-like isoform X1 [K23625]
106667183: uncharacterized protein LOC106667183 isoform X1 [K23644]
tim (106672818): protein timeless isoform X2 [K12074]
Clk (106664577): circadian locomoter output cycles protein kaput [K02223; EC 2.3.1.48]
106665581: protein cycle isoform X1 [K02296]
106667360: hairy/enhancer-of-split related with YRPW motif protein-like isoform X1 [K27237]
vri (106666622): nuclear factor interleukin-3-regulated protein isoform X1 [K12114]
Pdp1 (106668258): hepatic leukemia factor isoform X4 [K09057]
sgg (106665236): glycogen synthase kinase-3 beta isoform X1 [K03083; EC 2.7.11.26]
